Pentose phosphate pathway in Streptomyces lunaelactis

Class: Carbohydrate degradation. Proteins placed by automatic annotation (unreviewed entries).

Sub-pathway: D-glyceraldehyde 3-phosphate and beta-D-fructose 6-phosphate from D-ribose 5-phosphate and D-xylulose 5-phosphate (non-oxidative stage)
Step 2 of 3: transaldolase (EC 2.2.1.2). Genes: tal (SLUN_09290, A0A2R4SZR7)
  D-sedoheptulose 7-phosphate + D-glyceraldehyde 3-phosphate = D-erythrose 4-phosphate + beta-D-fructose 6-phosphate [RHEA:17053]

Sub-pathway: D-ribulose 5-phosphate from D-glucose 6-phosphate (oxidative stage)
Step 1 of 3: glucose-6-phosphate dehydrogenase (NADP(+)) (EC 1.1.1.49); glucose-6-phosphate dehydrogenase [NAD(P)(+)] (EC 1.1.1.363). Genes: zwf (SLUN_09295, A0A2R4SZQ2)
  D-glucose 6-phosphate + NADP(+) = 6-phospho-D-glucono-1,5-lactone + NADPH + H(+) [RHEA:15841]
Step 2 of 3: 6-phosphogluconolactonase (EC 3.1.1.31). Genes: pgl (SLUN_09305, A0A2R4SZQ9)
  6-phospho-D-glucono-1,5-lactone + H2O = 6-phospho-D-gluconate + H(+) [RHEA:12556]
Step 3 of 3: phosphogluconate dehydrogenase (NADP(+)-dependent, decarboxylating) (EC 1.1.1.44). Genes: SLUN_34670 (A0A2R4TBV6)
  6-phospho-D-gluconate + NADP(+) = D-ribulose 5-phosphate + CO2 + NADPH [RHEA:10116]
